Tetrahydrofolate interconversion in Micromonospora chersina

Class: One-carbon metabolism. Proteins placed by automatic annotation (unreviewed entries).

Member: glycine hydroxymethyltransferase (EC 2.1.2.1). Genes: glyA (GA0070603_0263, A0A1C6TYM0), glyA (GA0070603_5098, A0A1C6VSV0)
  (6R)-5,10-methylene-5,6,7,8-tetrahydrofolate + glycine + H2O = (6S)-5,6,7,8-tetrahydrofolate + L-serine [RHEA:15481]
Member: methylenetetrahydrofolate reductase (NADH) (EC 1.5.1.54); methylenetetrahydrofolate reductase [NAD(P)H] (EC 1.5.1.20). Genes: GA0070603_5742 (A0A1C6VYI7)
  (6S)-5-methyl-5,6,7,8-tetrahydrofolate + NAD(+) = (6R)-5,10-methylene-5,6,7,8-tetrahydrofolate + NADH + H(+) [RHEA:19821]
Member: methylenetetrahydrofolate dehydrogenase (NADP(+)) (EC 1.5.1.5); methenyltetrahydrofolate cyclohydrolase (EC 3.5.4.9). Genes: folD (GA0070603_4866, A0A1C6VR35)
  (6R)-5,10-methylene-5,6,7,8-tetrahydrofolate + NADP(+) = (6R)-5,10-methenyltetrahydrofolate + NADPH [RHEA:22812]
  (6R)-5,10-methenyltetrahydrofolate + H2O = (6R)-10-formyltetrahydrofolate + H(+) [RHEA:23700]
Member: methenyltetrahydrofolate cyclohydrolase (EC 3.5.4.9); methylenetetrahydrofolate dehydrogenase (NADP(+)) (EC 1.5.1.5). Genes: folD (GA0070603_0696, A0A1C6U4M7)
  (6R)-5,10-methenyltetrahydrofolate + H2O = (6R)-10-formyltetrahydrofolate + H(+) [RHEA:23700]
  (6R)-5,10-methylene-5,6,7,8-tetrahydrofolate + NADP(+) = (6R)-5,10-methenyltetrahydrofolate + NADPH [RHEA:22812]
